Nitrate reduction (assimilation) in Aspergillus brasiliensis CBS 101740

Class: Nitrogen metabolism. Proteins placed by automatic annotation (unreviewed entries).

Member: nitrite reductase [NAD(P)H] (EC 1.7.1.4); nitrite reductase (NADH) (EC 1.7.1.15). Genes: ASPBRDRAFT_41325 (A0A1L9UPM2)
  NH4(+) + 3 NAD(+) + 2 H2O = nitrite + 3 NADH + 5 H(+) [RHEA:24628]
  NH4(+) + 3 NADP(+) + 2 H2O = nitrite + 3 NADPH + 5 H(+) [RHEA:24632]
